Organism: Crocodylus porosus. Proteins placed by automatic annotation (unreviewed entries).

Other members. Genes: PAPSS1 (A0A7M4EDH6), PAPSS2 (A0A7M4EUB2)

Pathway: sulfate assimilation (sulfur metabolism) in Crocodylus porosus.
